Target: CAPN9
Organism: Homo sapiens
Evidence: text mining, prediction, high-throughput screens or automatic expansion of pathway diagrams; not curated as such by hand
Identifier: O14815
Protein name: Calpain-9

Text-mined or predicted regulation:
- Transcription factors without a cited paper, each regulates transcription of CAPN9: CEBPA, CTCF, EGR1, ESR1, FOXA1, GATA3, HNF4A, PRDM14, SOX2, STAT1, TFAP2C [PAZAR, DoRothEA confidence D]; TCF12, ZEB1 [ENCODE-distal]